D-Amino acid metabolism - Staphylococcus shinii
KEGG pathway spsd00470
Organism: Staphylococcus shinii (Prokaryotes > Bacteria > Bacilli > Staphylococcus)
The steps and any description are KEGG's general ones. This genome's genes are matched to them by orthology.
Only part of this genome's gene assignments is listed here.
Class: Metabolism > Metabolism of other amino acids

[Staphylopine biosynthesis, L-histidine => staphylopine (module M00949, complete in this genome)]
Step 1: L-Histidine <=> D-Histidine (R12313, EC 5.1.1.24). Catalysed by histidine racemase: cntK (JMB28_00735).
Step 2: D-Histidine => (2S)-2-Amino-4-{[(1R)-1-carboxy-2-(1H-imidazol-4-yl)ethyl]amino}butanoate. S-Adenosyl-L-methionine + D-Histidine <=> (2S)-2-Amino-4-{[(1R)-1-carboxy-2-(1H-imidazol-4-yl)ethyl]amino}butanoate + 5'-Methylthioadenosine (R12341, EC 2.5.1.152). Catalysed by histidine 2-aminobutanoyltransferase: cntL (JMB28_00740).
Step 3: (2S)-2-Amino-4-{[(1R)-1-carboxy-2-(1H-imidazol-4-yl)ethyl]amino}butanoate => Staphylopine. Staphylopine + NADP+ + H2O <=> (2S)-2-Amino-4-{[(1R)-1-carboxy-2-(1H-imidazol-4-yl)ethyl]amino}butanoate + Pyruvate + NADPH + H+ (R12237, EC 1.5.1.52). Catalysed by staphylopine/pseudopaline/yersinopine dehydrogenase: cntM (JMB28_00745).

[Further reactions]
- D-Ornithine <=> 5-Amino-2-oxopentanoic acid. D-Ornithine + 2-Oxo acid <=> 5-Amino-2-oxopentanoic acid + D-Amino acid (R02459, EC 2.6.1.21). Catalysed by D-alanine transaminase: dat (JMB28_05990).
- D-Arginine <=> 5-Guanidino-2-oxopentanoate. D-Arginine + 2-Oxo acid <=> 5-Guanidino-2-oxopentanoate + D-Amino acid (R02924, EC 2.6.1.21). Catalysed by D-alanine transaminase: dat.
- L-Alanine <=> D-Alanine (R00401, EC 5.1.1.1). Catalysed by alanine racemase: alr (JMB28_04750), JMB28_07670.
- D-Alanine <=> Pyruvate. D-Alanine + 2-Oxoglutarate <=> Pyruvate + D-Glutamate (R01148, EC 2.6.1.21). Catalysed by D-alanine transaminase: dat.
- D-Alanine => D-Alanyl-D-alanine. ATP + 2 D-Alanine <=> ADP + Orthophosphate + D-Alanyl-D-alanine (R01150, EC 6.3.2.4). Catalysed by D-alanine-D-alanine ligase: JMB28_04715.
- D-Alanine <=> Pyruvate. D-Amino acid + Pyruvate <=> 2-Oxo acid + D-Alanine (R01344, EC 2.6.1.21). Catalysed by D-alanine transaminase: dat.
- D-Alanine => O-D-Alanyl-poly(ribitol phosphate). ATP + D-Alanine + Poly(ribitol phosphate) <=> AMP + Diphosphate + O-D-Alanyl-poly(ribitol phosphate) (R02718, EC 6.1.1.13). Catalysed by D-alanine--poly(phosphoribitol) ligase subunit 1: dltA (JMB28_09990); D-alanine--poly(phosphoribitol) ligase subunit 2: dltC (JMB28_09980).
- D-Glutamine => D-Glutamate. D-Glutamine + H2O <=> D-Glutamate + Ammonia (R01579, EC 3.5.1.2). Catalysed by phosphoribosylformylglycinamidine synthase subunit PurQ / glutaminase: purQ (JMB28_09340).
- D-Glutamate => UDP-N-acetylmuramoyl-L-alanyl-D-glutamate. ATP + UDP-N-acetylmuramoyl-L-alanine + D-Glutamate <=> ADP + Orthophosphate + UDP-N-acetylmuramoyl-L-alanyl-D-glutamate (R02783, EC 6.3.2.9). Catalysed by UDP-N-acetylmuramoylalanine--D-glutamate ligase: JMB28_08855.
- L-Glutamate <=> D-Glutamate (R00260, EC 5.1.1.3). Catalysed by glutamate racemase: racE (JMB28_08955).
- D-Serine <=> Pyruvate. D-Serine <=> Pyruvate + Ammonia (R00221, EC 4.3.1.18). Catalysed by D-serine dehydratase: JMB28_02815.
- L-Ornithine <=> D-Ornithine (R00672, EC 5.1.1.12). Catalysed by ornithine racemase: JMB28_04200.
- D-Phenylalanine <=> Phenylpyruvate. D-Phenylalanine + 2-Oxoglutarate <=> Phenylpyruvate + D-Glutamate (R01582, EC 2.6.1.21). Catalysed by D-alanine transaminase: dat.
- D-Cysteine => Pyruvate. D-Cysteine + H2O <=> Hydrogen sulfide + Ammonia + Pyruvate (R01874, EC 4.4.1.15). Catalysed by D-cysteine desulfhydrase: JMB28_02345.
- meso-2,6-Diaminoheptanedioate => L-Lysine. meso-2,6-Diaminoheptanedioate <=> L-Lysine + CO2 (R00451, EC 4.1.1.20). Catalysed by diaminopimelate decarboxylase: lysA (JMB28_07665).
- D-Lysine => 6-Amino-2-oxohexanoate. D-Lysine + 2-Oxo acid <=> 6-Amino-2-oxohexanoate + D-Amino acid (R02851, EC 2.6.1.21). Catalysed by D-alanine transaminase: dat.
- Pseudopaline + NADP+ + H2O <=> N-[(3S)-3-Amino-3-carboxypropyl]-L-histidine + 2-Oxoglutarate + NADPH + H+ (R13703). Catalysed by staphylopine/pseudopaline/yersinopine dehydrogenase: cntM.

[Modules complete in this genome]
- Staphylopine biosynthesis, L-histidine => staphylopine (M00949)
